Organism: Lonicera japonica
Source: MapMan bin assignment (PLAZA 5.0)

Genes assigned to this bin (4):
Lj1C992T2, Lj7A519T43, Lj8A29G40, Lj9A601T38

MapMan bin: RNA processing > pre-mRNA splicing > spliceosome-associated non-snRNP factor activities > splicing factor (RS31/40/41)
Identifier: 16.2.6.3
Parent bin: RNA processing > pre-mRNA splicing > spliceosome-associated non-snRNP factor activities
